Organism: Arabidopsis thaliana
Source: MapMan bin assignment (PLAZA 5.0)

Genes assigned to this bin (1):
- CAND1 (cullin-associated and neddylation dissociated)

MapMan bin: Protein homeostasis > ubiquitin-proteasome system > ubiquitin-fold protein conjugation > Cullin-based ubiquitylation complexes > SKP1-CUL1-FBX (SCF) E3 ubiquitin ligase complexes > adaptor protein exchange factor (CAND1)
Identifier: 19.2.2.8.1.5
Parent bin: Protein homeostasis > ubiquitin-proteasome system > ubiquitin-fold protein conjugation > Cullin-based ubiquitylation complexes > SKP1-CUL1-FBX (SCF) E3 ubiquitin ligase complexes
